Shoot (tiller) formation and regulation of tiller angle

Organism: Solanum tuberosum
Source: Plant Reactome R-STU-9924451; GO: gravitropism (GO:0009630)

Inferred computationally, by protein orthology, from the curated rice pathway; names of forms and residue numbers follow that pathway's proteins.

Part of: Shoot gravitropism: development, growth, and architecture of shoot in response to gravity

Steps (the source gives no order):

Step 1: Transcription of LIC
Outputs: LOC102601579
Compartment: nucleoplasm
Inhibitors (-): BZR/BES
Where:
  BZR/BES = any of Homologues of BES like (LOC_Os07g39220), LOC102585599
  Homologues of BES like (LOC_Os07g39220) = any of LOC102597810, PGSC0003DMG400027849, LOC102582060
Follows, from another pathway: Phospho BZR/BES is dephosphorylated (in Brassinosteroid signaling)

Step 2: Transcription of HSFA2D
Outputs: Homologues of HSFA2D
Compartment: nucleoplasm
Where:
  Homologues of HSFA2D = any of HSFA2D (LOC102583973), HSFA2D (LOC102602460), HSFA2D (LOC102601052), HSFA2D (LOC102602063)

Step 3: Transcription of WOX6
Outputs: WOX6 (LOC102580730)
Compartment: nucleoplasm
Inhibitors (-): OsHOX1-OsHOX28
Where:
  OsHOX1-OsHOX28 = complex of Homologues of OsHOX1, Ghost homologue of OsHOX28
  Homologues of OsHOX1 = any of OsHOX1 (LOC102604457), OsHOX1 (LOC102597132), OsHOX1 (LOC102597854)

Step 4: Expression of OsEXPA5
Outputs: Homologues of EXPB5
Compartment: basolateral plasma membrane
Where:
  Homologues of EXPB5 = any of EXPB5 (PGSC0003DMG400044657), EXPB5 (EXPB1), EXPB5 (PGSC0003DMG400018844)

Members (16): EXPB1, LOC102580730, LOC102582060, LOC102583973, LOC102585599, LOC102597132, LOC102597810, LOC102597854, LOC102601052, LOC102601579, LOC102602063, LOC102602460, LOC102604457, PGSC0003DMG400018844, PGSC0003DMG400027849, PGSC0003DMG400044657